A KEGG organism pathway
Organism: Paracoccidioides lutzii Pb01 (Eukaryotes > Fungi > Ascomycetes > Eurotiomycetes)
Derived from the reference map by orthology, which does not show that the pathway is active here.
Only part of this genome's gene assignments is listed here.

Reaction sequence 1:
(1) 5-Phospho-alpha-D-ribose 1-diphosphate <=> 1-(5-Phospho-D-ribosyl)-ATP. 1-(5-Phospho-D-ribosyl)-ATP + Diphosphate <=> ATP + 5-Phospho-alpha-D-ribose 1-diphosphate (R01071, EC 2.4.2.17). Catalysed by ATP phosphoribosyltransferase: PAAG_09095.
(2) 1-(5-Phospho-D-ribosyl)-ATP => Phosphoribosyl-AMP. 1-(5-Phospho-D-ribosyl)-ATP + H2O <=> Phosphoribosyl-AMP + Diphosphate (R04035, EC 3.6.1.31). Catalysed by phosphoribosyl-ATP pyrophosphohydrolase / phosphoribosyl-AMP cyclohydrolase / histidinol dehydrogenase: PAAG_05406.
(3) Phosphoribosyl-AMP => 5-(5-Phospho-D-ribosylaminoformimino)-1-(5-phosphoribosyl)-imidazole-4-carboxamide. Phosphoribosyl-AMP + H2O <=> 5-(5-Phospho-D-ribosylaminoformimino)-1-(5-phosphoribosyl)-imidazole-4-carboxamide (R04037, EC 3.5.4.19). Catalysed by phosphoribosyl-ATP pyrophosphohydrolase / phosphoribosyl-AMP cyclohydrolase / histidinol dehydrogenase: PAAG_05406.
(4) 5-(5-Phospho-D-ribosylaminoformimino)-1-(5-phosphoribosyl)-imidazole-4-carboxamide <=> N-(5'-Phospho-D-1'-ribulosylformimino)-5-amino-1-(5''-phospho-D-ribosyl)-4-imidazolecarboxamide (R04640, EC 5.3.1.16). Catalysed by phosphoribosylformimino-5-aminoimidazole carboxamide ribotide isomerase: PAAG_00411.
(5) N-(5'-Phospho-D-1'-ribulosylformimino)-5-amino-1-(5''-phospho-D-ribosyl)-4-imidazolecarboxamide => D-erythro-1-(Imidazol-4-yl)glycerol 3-phosphate. N-(5'-Phospho-D-1'-ribulosylformimino)-5-amino-1-(5''-phospho-D-ribosyl)-4-imidazolecarboxamide + L-Glutamine <=> D-erythro-1-(Imidazol-4-yl)glycerol 3-phosphate + 1-(5'-Phosphoribosyl)-5-amino-4-imidazolecarboxamide + L-Glutamate (R04558, EC 4.3.2.10). Catalysed by imidazole glycerol-phosphate synthase: PAAG_00285.
(6) D-erythro-1-(Imidazol-4-yl)glycerol 3-phosphate => 3-(Imidazol-4-yl)-2-oxopropyl phosphate. D-erythro-1-(Imidazol-4-yl)glycerol 3-phosphate <=> 3-(Imidazol-4-yl)-2-oxopropyl phosphate + H2O (R03457, EC 4.2.1.19). Catalysed by imidazoleglycerol-phosphate dehydratase: PAAG_03527.
(7) 3-(Imidazol-4-yl)-2-oxopropyl phosphate <=> L-Histidinol phosphate. L-Histidinol phosphate + 2-Oxoglutarate <=> 3-(Imidazol-4-yl)-2-oxopropyl phosphate + L-Glutamate (R03243, EC 2.6.1.9). Catalysed by histidinol-phosphate aminotransferase: PAAG_02180.
(8) L-Histidinol phosphate => L-Histidinol. L-Histidinol phosphate + H2O <=> L-Histidinol + Orthophosphate (R03013, EC 3.1.3.15). Catalysed by histidinol-phosphatase (PHP family): PAAG_08414.
(9) L-Histidinol => L-Histidinal. L-Histidinol + NAD+ <=> L-Histidinal + NADH + H+ (R03012, EC 1.1.1.23). Catalysed by phosphoribosyl-ATP pyrophosphohydrolase / phosphoribosyl-AMP cyclohydrolase / histidinol dehydrogenase: PAAG_05406.
(10) L-Histidinal => L-Histidine. L-Histidinal + H2O + NAD+ <=> L-Histidine + NADH + H+ (R01163, EC 1.1.1.23). Catalysed by phosphoribosyl-ATP pyrophosphohydrolase / phosphoribosyl-AMP cyclohydrolase / histidinol dehydrogenase: PAAG_05406.

Reaction sequence 2:
(1) L-Histidine => Hercynine. L-Histidine + 3 S-Adenosyl-L-methionine + H+ <=> Hercynine + 3 S-Adenosyl-L-homocysteine (R01169, EC 2.1.1.44). Catalysed by L-histidine Nalpha-methyltransferase / hercynylcysteine S-oxide synthase: PAAG_03909.
(2) Hercynine => S-(Hercyn-2-yl)-L-cysteine S-oxide. Hercynine + L-Cysteine + Oxygen <=> S-(Hercyn-2-yl)-L-cysteine S-oxide + H2O (R11014, EC 1.21.3.10). Catalysed by L-histidine Nalpha-methyltransferase / hercynylcysteine S-oxide synthase: PAAG_03909.
(3) S-(Hercyn-2-yl)-L-cysteine S-oxide => Ergothioneine. S-(Hercyn-2-yl)-L-cysteine S-oxide + Reduced acceptor <=> Ergothioneine + Pyruvate + Ammonia + Acceptor (R11023, EC 4.4.1.36). Catalysed by hercynylcysteine S-oxide lyase: PAAG_00626.

Further reactions:
- Imidazole-4-acetaldehyde => Imidazole-4-acetate. Imidazole-4-acetaldehyde + NAD+ + H2O <=> Imidazole-4-acetate + NADH + H+ (R04065, EC 1.2.1.3). Catalysed by aldehyde dehydrogenase (NAD+): PAAG_03221, PAAG_05249.
- Carnosine => beta-Alanyl-N(pi)-methyl-L-histidine. S-Adenosyl-L-methionine + Carnosine <=> S-Adenosyl-L-homocysteine + beta-Alanyl-N(pi)-methyl-L-histidine (R02144, EC 2.1.1.22). Catalysed by carnosine N-methyltransferase: PAAG_02139.

The pathway described above: Histidine metabolism - Paracoccidioides lutzii Pb01
KEGG pathway pbl00340
Class: Metabolism > Amino acid metabolism

Modules complete in this genome:
- Histidine biosynthesis, PRPP => histidine (M00026)
- Ergothioneine biosynthesis, fungi, histidine => ergothioneine (M01061)
